Oxidative Phosphorylation in Spirosoma aerolatum KACC 17939
Subsystem of EMBL GEMs Spirosoma aerolatum KACC 17939, a genome-scale metabolic model of Spirosoma aerolatum KACC 17939. It holds 16 reactions and 24 genes.
The model file names no subsystems; reactions are grouped by the subsystem or pathway that their identifiers have in BiGG, VMH, KEGG or MetaCyc, so a group may be only a fragment of its pathway.

- ATP [cytosol] + H2O [cytosol] + Calcium [extracellular space] → ADP [cytosol] + Calcium [cytosol] + H+ [cytosol] + Phosphate [cytosol]. Calcium transport via ABC system (EC 3.6.3.8), encoded by WP_080055414.1.
- 4 H+ [cytosol] + 0.5 O2 [periplasm] + 2 Ferrocytochrome c6 [periplasm] → 2 H+ [periplasm] + H2O [periplasm] + 2 Ferricytochrome c6 [periplasm]. Cytochrome c oxidase, synechocystis (2 protons), no gene assigned.
- 4 H+ [cytosol] + 0.5 O2 [cytosol] + Ubiquinol-8 [cytosol] → H2O [cytosol] + Ubiquinone-8 [cytosol] + 4 H+ [periplasm]. Cytochrome oxidase bo3 (ubiquinol-8: 4 protons) (periplasm), no gene assigned.
- Ubiquinone-8 [cytosol] + D-Glucose [extracellular space] + H2O [extracellular space] → Ubiquinol-8 [cytosol] + D-Gluconate [extracellular space] + H+ [extracellular space]. Glucose dehydrogenase (ubiquinone-8 as acceptor), encoded by WP_080056124.1.
- Ubiquinone-8 [cytosol] + D-Glucose [periplasm] + H2O [periplasm] → Ubiquinol-8 [cytosol] + D-Gluconate [periplasm] + H+ [periplasm]. Glucose dehydrogenase (ubiquinone-8 as acceptor) (periplasm), encoded by WP_080054189.1 or WP_080054352.1 or WP_080054471.1 or WP_080056124.1 or WP_080059640.1.
- L-Lactate + Ubiquinone-8 → Pyruvate + Ubiquinol-8 in the cytosol. L-Lactate dehydrogenase (ubiquinone) (EC 1.1.2.3), encoded by WP_080056460.1 or (WP_080054364.1 and WP_080054365.1 and WP_080055371.1).
- H2O + Pyruvate + Ubiquinone-8 → Acetate + CO2 + Ubiquinol-8 in the cytosol. Pyruvate oxidase, encoded by WP_080058924.1.
- L-Lactate + Menaquinone 8 → Menaquinol 8 + Pyruvate in the cytosol. L-Lactate dehydrogenase (menaquinone) (EC 1.1.2.3), encoded by WP_080056460.1 or (WP_080054364.1 and WP_080054365.1 and WP_080055371.1).
- H+ + Menaquinone 8 + NADH → Menaquinol 8 + NAD+ in the cytosol. NADH dehydrogenase (menaquinone-8 & 0 protons), encoded by WP_080058509.1.
- H+ + NADH + Ubiquinone-8 → NAD+ + Ubiquinol-8 in the cytosol. NADH dehydrogenase (ubiquinone-8 ), encoded by WP_080054520.1 or WP_080058509.1.
- H+ + NADPH + Ubiquinone-8 → NADP+ + Ubiquinol-8 in the cytosol. NADPH Quinone Reductase (Ubiquinone-8), encoded by WP_080056417.1.
- 5 H+ + 3 NADH + Nitrite → 2 H2O + 3 NAD+ + Ammonium in the cytosol. Nitrite Reductase (NADH) (EC 1.7.1.4), encoded by WP_080053756.1 and WP_080053757.1.
- H+ + NADPH + Ubiquinone → NADP+ + Ubiquinol in the cytosol. QRr, encoded by WP_080056417.1.
- H+ + NADPH + Oxidized thioredoxin → NADP+ + Reduced thioredoxin in the cytosol. Thioredoxin reductase (NADPH) (EC 1.8.1.9), encoded by WP_080054090.1 or WP_080054240.1 or WP_080055133.1 or WP_080055365.1 or WP_080056331.1 or WP_080058115.1 or WP_080059787.1 or (WP_080056331.1 and WP_080058115.1) or (WP_080056331.1 and WP_080059291.1).
- 2-Demethylmenaquinol 8 [cytosol] + Dimethyl sulfoxide [extracellular space] → 2-Demethylmenaquinone 8 [cytosol] + Dimethyl sulfide [extracellular space] + H2O [extracellular space]. Dimethyl sulfoxide reductase (Demethylmenaquinol 8), no gene assigned.
- 2-Demethylmenaquinone 8 + H+ + NADH → 2-Demethylmenaquinol 8 + NAD+ in the cytosol. NADH dehydrogenase (demethylmenaquinone-8 & 0 protons), encoded by WP_080058509.1.

Genes: WP_080055414.1, WP_080056124.1, WP_080054189.1, WP_080054352.1, WP_080054471.1, WP_080059640.1, WP_080056460.1, WP_080054364.1, WP_080054365.1, WP_080055371.1, WP_080058509.1, WP_080054520.1, WP_080056417.1, WP_080053756.1, WP_080053757.1, WP_080058924.1, WP_080054090.1, WP_080054240.1, WP_080055133.1, WP_080055365.1, WP_080056331.1, WP_080058115.1, WP_080059787.1, WP_080059291.1